Protoporphyrin-IX biosynthesis in Amantichitinum ursilacus

Class: Porphyrin-containing compound metabolism. Proteins placed by automatic annotation (unreviewed entries).

Sub-pathway: 5-aminolevulinate from L-glutamyl-tRNA(Glu)
Step 1 of 2: glutamyl-tRNA reductase (EC 1.2.1.70). Genes: hemA (WG78_15810, A0A0N0GM62)
  (S)-4-amino-5-oxopentanoate + tRNA(Glu) + NADP(+) = L-glutamyl-tRNA(Glu) + NADPH + H(+) [RHEA:12344]
Step 2 of 2: glutamate-1-semialdehyde 2,1-aminomutase (EC 5.4.3.8). Genes: hemL_1 (WG78_13920, A0A0N0GN09)
  (S)-4-amino-5-oxopentanoate = 5-aminolevulinate [RHEA:14265]

Sub-pathway: coproporphyrinogen-III from 5-aminolevulinate
Step 1 of 4: porphobilinogen synthase (EC 4.2.1.24). Genes: hemB (WG78_18630, A0A0N1JRU5)
  2 5-aminolevulinate = porphobilinogen + 2 H2O + H(+) [RHEA:24064]
Step 2 of 4: hydroxymethylbilane synthase (EC 2.5.1.61). Genes: hemC (WG78_13285, A0A0N1JSF9)
  4 porphobilinogen + H2O = hydroxymethylbilane + 4 NH4(+) [RHEA:13185]
Step 3 of 4: uroporphyrinogen-III synthase (EC 4.2.1.75). Genes: hemD (WG78_13280, A0A0N0XHT7)
  hydroxymethylbilane = uroporphyrinogen III + H2O [RHEA:18965]
Step 4 of 4: uroporphyrinogen decarboxylase (EC 4.1.1.37). Genes: hemE (WG78_07040, A0A0N0XJJ2)
  uroporphyrinogen III + 4 H(+) = coproporphyrinogen III + 4 CO2 [RHEA:19865]

Sub-pathway: protoporphyrinogen-IX from coproporphyrinogen-III (AdoMet route)
Step 1 of 1: coproporphyrinogen dehydrogenase (EC 1.3.98.3). Genes: hemN_1 (WG78_02255, A0A0N1JTV6)
  coproporphyrinogen III + 2 S-adenosyl-L-methionine = protoporphyrinogen IX + 2 5'-deoxyadenosine + 2 L-methionine + 2 CO2 [RHEA:15425]

Sub-pathway: protoporphyrinogen-IX from coproporphyrinogen-III (O2 route)
Step 1 of 1: coproporphyrinogen oxidase (EC 1.3.3.3). Genes: hemF (WG78_15755, A0A0N0XHF6)
  coproporphyrinogen III + O2 + 2 H(+) = protoporphyrinogen IX + 2 CO2 + 2 H2O [RHEA:18257]

Sub-pathway: protoporphyrin-IX from protoporphyrinogen-IX
Step 1 of 1. Genes: WG78_13910 (A0A0N0GN63)
  protoporphyrinogen IX + 3 A = protoporphyrin IX + 3 AH2 [RHEA:62000]
